Phospholipid metabolism in Atlantisia rogersi

Class: Lipid metabolism. Proteins placed by automatic annotation (unreviewed entries).

Member: phosphatidate phosphatase (EC 3.1.3.4); diacylglycerol diphosphate phosphatase (EC 3.6.1.75); 2-lysophosphatidate phosphatase (EC 3.1.3.106). Genes: Plpp1 (ATLROG_R05798, A0A7L3X5S4)
  a 1,2-diacyl-sn-glycero-3-phosphate + H2O = a 1,2-diacyl-sn-glycerol + phosphate [RHEA:27429]
  N-(9Z-octadecenoyl)-ethanolamine phosphate + H2O = N-(9Z-octadecenoyl) ethanolamine + phosphate [RHEA:62160]
  1,2-dihexadecanoyl-sn-glycero-3-phosphate + H2O = 1,2-dihexadecanoyl-sn-glycerol + phosphate [RHEA:43236]
  a monoacyl-sn-glycero-3-phosphate + H2O = a monoacylglycerol + phosphate [RHEA:46736]
  1,2-di-(9Z-octadecenoyl)-sn-glycero-3-phosphate + H2O = 1,2-di-(9Z-octadecenoyl)-sn-glycerol + phosphate [RHEA:43244]
  (9Z)-octadecenoyl-sn-glycero-3-phosphate + H2O = (9Z-octadecenoyl)-glycerol + phosphate [RHEA:50884]
  sphing-4-enine 1-phosphate + H2O = sphing-4-enine + phosphate [RHEA:27518]
  N-(octanoyl)-sphing-4-enine-1-phosphate + H2O = N-octanoylsphing-4-enine + phosphate [RHEA:62040]
  an N-acylsphing-4-enine 1-phosphate + H2O = an N-acylsphing-4-enine + phosphate [RHEA:33743]
  a 1,2-diacyl-sn-glycerol 3-diphosphate + H2O = a 1,2-diacyl-sn-glycero-3-phosphate + phosphate + H(+) [RHEA:27449]
  1-(9Z-octadecenoyl)-sn-glycero-3-phosphate + H2O = 1-(9Z-octadecenoyl)-sn-glycerol + phosphate [RHEA:39835]
  1-hexadecanoyl-2-(9Z-octadecenoyl)-sn-glycero-3-phosphate + H2O = 1-hexadecanoyl-2-(9Z-octadecenoyl)-sn-glycerol + phosphate [RHEA:41255]
  a 1-acyl-sn-glycero-3-phosphate + H2O = a 1-acyl-sn-glycerol + phosphate [RHEA:33155]
Other members. Genes: Plpp4_0 (ATLROG_R02600, A0A7L3W603), Plpp4_1 (ATLROG_R13368, A0A7L3WKX3)
